IMP biosynthesis via de novo pathway in Spirosoma endbachense

Class: Purine metabolism. Proteins placed by automatic annotation (unreviewed entries).

Sub-pathway: IMP from 5-formamido-1-(5-phospho-D-ribosyl)imidazole-4-carboxamide
Step 1 of 1: IMP cyclohydrolase (EC 3.5.4.10); phosphoribosylaminoimidazolecarboxamide formyltransferase (EC 2.1.2.3). Genes: purH (GJR95_30350, A0A6P1W1X6)
  IMP + H2O = 5-formamido-1-(5-phospho-D-ribosyl)imidazole-4-carboxamide [RHEA:18445]
  (6R)-10-formyltetrahydrofolate + 5-amino-1-(5-phospho-beta-D-ribosyl)imidazole-4-carboxamide = 5-formamido-1-(5-phospho-D-ribosyl)imidazole-4-carboxamide + (6S)-5,6,7,8-tetrahydrofolate [RHEA:22192]

Sub-pathway: N(1)-(5-phospho-D-ribosyl)glycinamide from 5-phospho-alpha-D-ribose 1-diphosphate
Step 2 of 2: phosphoribosylamine--glycine ligase (EC 6.3.4.13). Genes: purD (GJR95_25225, A0A6P1VY88)
  5-phospho-beta-D-ribosylamine + glycine + ATP = N(1)-(5-phospho-beta-D-ribosyl)glycinamide + ADP + phosphate + H(+) [RHEA:17453]

Sub-pathway: N(2)-formyl-N(1)-(5-phospho-D-ribosyl)glycinamide from N(1)-(5-phospho-D-ribosyl)glycinamide (10-formyl THF route)
Step 1 of 1: phosphoribosylglycinamide formyltransferase 1 (EC 2.1.2.2). Genes: purN (GJR95_04090, A0A6P1WBB0)
  N(1)-(5-phospho-beta-D-ribosyl)glycinamide + (6R)-10-formyltetrahydrofolate = N(2)-formyl-N(1)-(5-phospho-beta-D-ribosyl)glycinamide + (6S)-5,6,7,8-tetrahydrofolate + H(+) [RHEA:15053]

Sub-pathway: 5-amino-1-(5-phospho-D-ribosyl)imidazole from N(2)-formyl-N(1)-(5-phospho-D-ribosyl)glycinamide
Step 1 of 2: phosphoribosylformylglycinamidine synthase (EC 6.3.5.3). Genes: purS (GJR95_20445, A0A6P1VZN0), purL (GJR95_34665, A0A6P1W346)
  N(2)-formyl-N(1)-(5-phospho-beta-D-ribosyl)glycinamide + L-glutamine + ATP + H2O = 2-formamido-N(1)-(5-O-phospho-beta-D-ribosyl)acetamidine + L-glutamate + ADP + phosphate + H(+) [RHEA:17129]
Step 1 of 2: phosphoribosylformylglycinamidine synthase (EC 6.3.5.3); glutaminase (EC 3.5.1.2). Genes: purQ (GJR95_14040, A0A6P1VWJ6)
  N(2)-formyl-N(1)-(5-phospho-beta-D-ribosyl)glycinamide + L-glutamine + ATP + H2O = 2-formamido-N(1)-(5-O-phospho-beta-D-ribosyl)acetamidine + L-glutamate + ADP + phosphate + H(+) [RHEA:17129]
  L-glutamine + H2O = L-glutamate + NH4(+) [RHEA:15889]
Step 2 of 2: phosphoribosylformylglycinamidine cyclo-ligase (EC 6.3.3.1). Genes: GJR95_28225 (A0A6P1W4K5)
  2-formamido-N(1)-(5-O-phospho-beta-D-ribosyl)acetamidine + ATP = 5-amino-1-(5-phospho-beta-D-ribosyl)imidazole + ADP + phosphate + H(+) [RHEA:23032]

Sub-pathway: 5-amino-1-(5-phospho-D-ribosyl)imidazole-4-carboxylate from 5-amino-1-(5-phospho-D-ribosyl)imidazole (N5-CAIR route)
Step 1 of 2: 5-(carboxyamino)imidazole ribonucleotide synthase (EC 6.3.4.18). Genes: purK (GJR95_15785, A0A6P1VX29)
  5-amino-1-(5-phospho-beta-D-ribosyl)imidazole + hydrogencarbonate + ATP = 5-carboxyamino-1-(5-phospho-D-ribosyl)imidazole + ADP + phosphate + 2 H(+) [RHEA:19317]
Step 2 of 2: 5-(carboxyamino)imidazole ribonucleotide mutase (EC 5.4.99.18). Genes: purE (GJR95_28245, A0A6P1W3T3)
  5-carboxyamino-1-(5-phospho-D-ribosyl)imidazole + H(+) = 5-amino-1-(5-phospho-D-ribosyl)imidazole-4-carboxylate [RHEA:13193]

Sub-pathway: 5-amino-1-(5-phospho-D-ribosyl)imidazole-4-carboxamide from 5-amino-1-(5-phospho-D-ribosyl)imidazole-4-carboxylate
Step 1 of 2: phosphoribosylaminoimidazolesuccinocarboxamide synthase (EC 6.3.2.6). Genes: purC (GJR95_33545, A0A6P1W419)
  5-amino-1-(5-phospho-D-ribosyl)imidazole-4-carboxylate + L-aspartate + ATP = (2S)-2-[5-amino-1-(5-phospho-beta-D-ribosyl)imidazole-4-carboxamido]succinate + ADP + phosphate + 2 H(+) [RHEA:22628]
Step 2 of 2: adenylosuccinate lyase (EC 4.3.2.2). Genes: purB (GJR95_25270, A0A6P1W1C4)
  N(6)-(1,2-dicarboxyethyl)-AMP = fumarate + AMP [RHEA:16853]
  (2S)-2-[5-amino-1-(5-phospho-beta-D-ribosyl)imidazole-4-carboxamido]succinate = 5-amino-1-(5-phospho-beta-D-ribosyl)imidazole-4-carboxamide + fumarate [RHEA:23920]

Sub-pathway: formate from 10-formyl-5,6,7,8-tetrahydrofolate
Step 1 of 1: formyltetrahydrofolate deformylase (EC 3.5.1.10). Genes: purU (GJR95_27835, A0A6P1VZH0)
  (6R)-10-formyltetrahydrofolate + H2O = (6S)-5,6,7,8-tetrahydrofolate + formate + H(+) [RHEA:19833]
